Regulon: SapurV1A.6880s0010 targets
Species: Salix purpurea
Database: PlantRegMap
Method: promoter motif matches that lie in conserved elements or pass the FunTFBS conservation filter

Targets with a functional binding site (FunTFBS) (176):
SapurV1A.0002s1030, SapurV1A.0002s1240, SapurV1A.0003s0310, SapurV1A.0006s0330, SapurV1A.0007s0360, SapurV1A.0011s0390, SapurV1A.0013s0230, SapurV1A.0013s0390, SapurV1A.0013s0890, SapurV1A.0016s0380, SapurV1A.0016s1210, SapurV1A.0017s0560, SapurV1A.0018s0530, SapurV1A.0019s0460, SapurV1A.0024s0380, SapurV1A.0030s0120, SapurV1A.0031s0020, SapurV1A.0032s0440, SapurV1A.0033s0330, SapurV1A.0038s0510, SapurV1A.0044s0140, SapurV1A.0046s0390, SapurV1A.0048s0550, SapurV1A.0049s0240, SapurV1A.0052s0550,
SapurV1A.0057s0220, SapurV1A.0058s0610, SapurV1A.0064s0220, SapurV1A.0064s0420, SapurV1A.0067s0060, SapurV1A.0071s0050, SapurV1A.0072s0130, SapurV1A.0075s0170, SapurV1A.0078s0090, SapurV1A.0081s0390, SapurV1A.0084s0320, SapurV1A.0087s0110, SapurV1A.0089s0230, SapurV1A.0090s0080, SapurV1A.0090s0090, SapurV1A.0093s0440, SapurV1A.0100s0200, SapurV1A.0105s0350, SapurV1A.0106s0170, SapurV1A.0114s0130, SapurV1A.0116s0260, SapurV1A.0120s0160, SapurV1A.0122s0090, SapurV1A.0124s0460, SapurV1A.0129s0190,
SapurV1A.0134s0210, SapurV1A.0137s0030, SapurV1A.0140s0300, SapurV1A.0141s0260, SapurV1A.0145s0270, SapurV1A.0161s0200, SapurV1A.0163s0240, SapurV1A.0167s0190, SapurV1A.0188s0270, SapurV1A.0190s0260, SapurV1A.0202s0290, SapurV1A.0212s0020, SapurV1A.0218s0140, SapurV1A.0219s0100, SapurV1A.0220s0060, SapurV1A.0222s0370, SapurV1A.0222s0400, SapurV1A.0248s0310, SapurV1A.0253s0040, SapurV1A.0256s0150, SapurV1A.0261s0090, SapurV1A.0269s0200, SapurV1A.0273s0230, SapurV1A.0282s0200, SapurV1A.0285s0200,
SapurV1A.0299s0090, SapurV1A.0299s0120, SapurV1A.0312s0270, SapurV1A.0322s0080, SapurV1A.0351s0210, SapurV1A.0353s0150, SapurV1A.0354s0070, SapurV1A.0359s0040, SapurV1A.0362s0130, SapurV1A.0364s0150, SapurV1A.0364s0230, SapurV1A.0367s0200, SapurV1A.0374s0090, SapurV1A.0374s0100, SapurV1A.0382s0310, SapurV1A.0388s0060, SapurV1A.0396s0160, SapurV1A.0410s0180, SapurV1A.0410s0210, SapurV1A.0414s0090, SapurV1A.0414s0110, SapurV1A.0430s0120, SapurV1A.0442s0290, SapurV1A.0453s0040, SapurV1A.0455s0040,
SapurV1A.0458s0300, SapurV1A.0475s0020, SapurV1A.0480s0080, SapurV1A.0495s0050, SapurV1A.0502s0180, SapurV1A.0506s0080, SapurV1A.0508s0160, SapurV1A.0511s0070, SapurV1A.0521s0110, SapurV1A.0533s0280, SapurV1A.0543s0070, SapurV1A.0544s0290, SapurV1A.0549s0160, SapurV1A.0554s0200, SapurV1A.0574s0130, SapurV1A.0577s0160, SapurV1A.0578s0170, SapurV1A.0580s0090, SapurV1A.0597s0020, SapurV1A.0597s0080, SapurV1A.0643s0200, SapurV1A.0655s0080, SapurV1A.0671s0100, SapurV1A.0708s0200, SapurV1A.0731s0100,
SapurV1A.0746s0040, SapurV1A.0757s0060, SapurV1A.0768s0190, SapurV1A.0782s0020, SapurV1A.0792s0090, SapurV1A.0793s0090, SapurV1A.0796s0080, SapurV1A.0799s0040, SapurV1A.0807s0080, SapurV1A.0858s0050, SapurV1A.0864s0020, SapurV1A.0867s0010, SapurV1A.0869s0080, SapurV1A.0918s0160, SapurV1A.0919s0080, SapurV1A.0966s0020, SapurV1A.0980s0090, SapurV1A.1039s0050, SapurV1A.1093s0040, SapurV1A.1093s0060, SapurV1A.1183s0110, SapurV1A.1221s0090, SapurV1A.1232s0080, SapurV1A.1242s0030, SapurV1A.1257s0010,
SapurV1A.1288s0040, SapurV1A.1313s0080, SapurV1A.1313s0090, SapurV1A.1339s0080, SapurV1A.1365s0010, SapurV1A.1403s0080, SapurV1A.1499s0010, SapurV1A.1508s0060, SapurV1A.1531s0080, SapurV1A.1536s0010, SapurV1A.1556s0030, SapurV1A.1632s0040, SapurV1A.1722s0010, SapurV1A.1770s0010, SapurV1A.1794s0010, SapurV1A.1839s0010, SapurV1A.1844s0010, SapurV1A.1935s0010, SapurV1A.2168s0020, SapurV1A.2243s0030, SapurV1A.2639s0010, SapurV1A.2916s0010, SapurV1A.3443s0010, SapurV1A.3749s0020, SapurV1A.4227s0010,
SapurV1A.4345s0020

Targets with a motif in a conserved element (296):
SapurV1A.0045s0240, SapurV1A.0395s0210, SapurV1A.0684s0150, SapurV1A.0757s0190, SapurV1A.0822s0060, SapurV1A.0699s0220, SapurV1A.2801s0030, SapurV1A.0313s0180, SapurV1A.1150s0090, SapurV1A.0029s0240, SapurV1A.0667s0140, SapurV1A.0249s0070, SapurV1A.0073s0080, SapurV1A.0940s0010, SapurV1A.0006s1510, SapurV1A.0194s0080, SapurV1A.0162s0380, SapurV1A.2546s0020, SapurV1A.0064s0400, SapurV1A.0029s0600, SapurV1A.1937s0010, SapurV1A.0145s0050, SapurV1A.1116s0020, SapurV1A.0025s0350, SapurV1A.0284s0070,
SapurV1A.0029s0050, SapurV1A.0691s0170, SapurV1A.1388s0040, SapurV1A.0061s0160, SapurV1A.0020s0110, SapurV1A.0060s0340, SapurV1A.0311s0060, SapurV1A.0519s0100, SapurV1A.0352s0180, SapurV1A.0206s0300, SapurV1A.1584s0060, SapurV1A.0308s0280, SapurV1A.1603s0070, SapurV1A.0266s0260, SapurV1A.0427s0020, SapurV1A.1945s0040, SapurV1A.1040s0010, SapurV1A.0214s0400, SapurV1A.0521s0090, SapurV1A.0351s0040, SapurV1A.0076s0350, SapurV1A.1662s0010, SapurV1A.0262s0080, SapurV1A.3094s0030, SapurV1A.0167s0250,
SapurV1A.0010s0860, SapurV1A.0403s0250, SapurV1A.2283s0010, SapurV1A.0711s0090, SapurV1A.1744s0010, SapurV1A.0093s0230, SapurV1A.0035s0660, SapurV1A.0059s0440, SapurV1A.0482s0040, SapurV1A.0574s0200, SapurV1A.0620s0180, SapurV1A.0344s0260, SapurV1A.0863s0150, SapurV1A.0512s0010, SapurV1A.0621s0140, SapurV1A.0209s0150, SapurV1A.0167s0370, SapurV1A.0282s0270, SapurV1A.0010s0870, SapurV1A.1917s0020, SapurV1A.1402s0010, SapurV1A.0006s0630, SapurV1A.1023s0010, SapurV1A.0159s0130, SapurV1A.0651s0140,
SapurV1A.0481s0010, SapurV1A.0242s0090, SapurV1A.0957s0070, SapurV1A.2509s0020, SapurV1A.0491s0120, SapurV1A.0005s0940, SapurV1A.0015s0820, SapurV1A.0198s0440, SapurV1A.0034s0570, SapurV1A.0388s0150, SapurV1A.1128s0010, SapurV1A.0037s0660, SapurV1A.0217s0150, SapurV1A.2831s0010, SapurV1A.0691s0060, SapurV1A.0523s0120, SapurV1A.0555s0070, SapurV1A.0428s0050, SapurV1A.0056s0400, SapurV1A.0167s0360, SapurV1A.0149s0060, SapurV1A.0914s0080, SapurV1A.0703s0150, SapurV1A.0054s0330, SapurV1A.0339s0060,
SapurV1A.0082s0310, SapurV1A.0177s0280, SapurV1A.1022s0150, SapurV1A.1018s0120, SapurV1A.0631s0060, SapurV1A.0406s0010, SapurV1A.0024s0810, SapurV1A.0201s0160, SapurV1A.0110s0410, SapurV1A.0190s0280, SapurV1A.0380s0080, SapurV1A.0064s0460, SapurV1A.0003s0520, SapurV1A.1849s0020, SapurV1A.0347s0040, SapurV1A.1259s0030, SapurV1A.1299s0020, SapurV1A.0061s0670, SapurV1A.0826s0120, SapurV1A.1042s0030, SapurV1A.1010s0020, SapurV1A.0544s0260, SapurV1A.0294s0140, SapurV1A.0331s0130, SapurV1A.0340s0020,
SapurV1A.1467s0050, SapurV1A.1257s0040, SapurV1A.0805s0110, SapurV1A.0346s0090, SapurV1A.0263s0220, SapurV1A.0618s0030, SapurV1A.0135s0080, SapurV1A.1236s0040, SapurV1A.1202s0090, SapurV1A.0057s0240, SapurV1A.0081s0710, SapurV1A.0058s0110, SapurV1A.0059s0790, SapurV1A.0010s0550, SapurV1A.2224s0030, SapurV1A.0208s0100, SapurV1A.1127s0040, SapurV1A.1836s0050, SapurV1A.0234s0160, SapurV1A.2250s0010, SapurV1A.0010s0880, SapurV1A.1189s0010, SapurV1A.0340s0240, SapurV1A.0649s0100, SapurV1A.0862s0060,
SapurV1A.0614s0140, SapurV1A.0179s0270, SapurV1A.3884s0020, SapurV1A.0453s0070, SapurV1A.1996s0010, SapurV1A.0256s0090, SapurV1A.0003s0950, SapurV1A.0338s0080, SapurV1A.0250s0160, SapurV1A.1021s0030, SapurV1A.0236s0180, SapurV1A.0038s0400, SapurV1A.0261s0180, SapurV1A.0429s0320, SapurV1A.3411s0010, SapurV1A.0173s0220, SapurV1A.0253s0200, SapurV1A.1550s0050, SapurV1A.1346s0040, SapurV1A.0052s0710, SapurV1A.2765s0020, SapurV1A.0317s0340, SapurV1A.1200s0040, SapurV1A.0032s0340, SapurV1A.0245s0130,
SapurV1A.0407s0280, SapurV1A.0002s0650, SapurV1A.0260s0120, SapurV1A.0350s0010, SapurV1A.2847s0020, SapurV1A.0116s0200, SapurV1A.0168s0440, SapurV1A.1994s0010, SapurV1A.0124s0370, SapurV1A.0001s1850, SapurV1A.1486s0110, SapurV1A.2068s0010, SapurV1A.0584s0100, SapurV1A.0127s0050, SapurV1A.0308s0250, SapurV1A.2535s0030, SapurV1A.0047s0080, SapurV1A.0150s0060, SapurV1A.1472s0140, SapurV1A.2312s0030, SapurV1A.0445s0220, SapurV1A.0476s0120, SapurV1A.0416s0030, SapurV1A.0197s0080, SapurV1A.0929s0050,
SapurV1A.2343s0030, SapurV1A.1463s0050, SapurV1A.0042s0560, SapurV1A.1346s0050, SapurV1A.1241s0040, SapurV1A.2549s0030, SapurV1A.1185s0030, SapurV1A.1480s0020, SapurV1A.1128s0090, SapurV1A.0812s0100, SapurV1A.0621s0130, SapurV1A.0190s0230, SapurV1A.0184s0070, SapurV1A.0580s0130, SapurV1A.1955s0020, SapurV1A.0059s0770, SapurV1A.0007s0100, SapurV1A.0451s0230, SapurV1A.0125s0090, SapurV1A.3705s0010, SapurV1A.1424s0010, SapurV1A.1495s0010, SapurV1A.0176s0320, SapurV1A.1110s0040, SapurV1A.0835s0140,
SapurV1A.1982s0020, SapurV1A.0772s0070, SapurV1A.0760s0080, SapurV1A.2516s0030, SapurV1A.0260s0110, SapurV1A.1084s0030, SapurV1A.0033s0470, SapurV1A.0008s0570, SapurV1A.0499s0160, SapurV1A.0826s0070, SapurV1A.1155s0090, SapurV1A.4372s0020, SapurV1A.0657s0200, SapurV1A.0717s0120, SapurV1A.0246s0200, SapurV1A.0225s0050, SapurV1A.0015s0850, SapurV1A.1530s0050, SapurV1A.1821s0020, SapurV1A.0647s0020, SapurV1A.0202s0320, SapurV1A.0027s0960, SapurV1A.0247s0170, SapurV1A.0004s1280, SapurV1A.0003s0940,
SapurV1A.1017s0070, SapurV1A.0351s0110, SapurV1A.0439s0220, SapurV1A.0126s0320, SapurV1A.0290s0120, SapurV1A.1856s0060, SapurV1A.1177s0060, SapurV1A.0289s0150, SapurV1A.0015s0840, SapurV1A.0111s0100, SapurV1A.0258s0180, SapurV1A.0814s0050, SapurV1A.1649s0010, SapurV1A.0043s0160, SapurV1A.0101s0150, SapurV1A.1989s0020, SapurV1A.2919s0040, SapurV1A.1177s0050, SapurV1A.2353s0020, SapurV1A.0572s0030, SapurV1A.0296s0230, SapurV1A.1265s0040, SapurV1A.1996s0020, SapurV1A.0042s0260, SapurV1A.0985s0010,
SapurV1A.0135s0170, SapurV1A.0919s0010, SapurV1A.0817s0080, SapurV1A.1276s0010, SapurV1A.0021s0840, SapurV1A.0159s0180, SapurV1A.0270s0270, SapurV1A.0011s0320, SapurV1A.0271s0250, SapurV1A.0007s0080, SapurV1A.1648s0030, SapurV1A.0798s0020, SapurV1A.0055s0050, SapurV1A.0295s0380, SapurV1A.0784s0180, SapurV1A.0728s0180, SapurV1A.0029s0440, SapurV1A.0081s0550, SapurV1A.0289s0160, SapurV1A.0573s0090, SapurV1A.0351s0030
